Chlorella Ohadii GEM (fayazsoleymani/c_ohadii_GEM): Galactose metabolism
Organism: Chlorella ohadii
5 reactions and 12 genes.

1. 3-O-alpha-D-Galactosyl-1D-myo-inositol galactohydrolase; (R01194)
   galactinol + H2O => D-Galactose + myo-inositol  (cytoplasm)
   Genes: KAI7846119.1 or KAI7846122.1

2. sucrose glucohydrolase (R00801)
   sucrose + H2O => D-Glucose + D-Fructose  (cytoplasm)
   Genes: KAI7840008.1 or KAI7835549.1 or KAI7837976.1 or KAI7842556.1 or KAI7843004.1 or KAI7845366.1 Closed in the default model.

3. UTP:D-tagatose 6-phosphate 1-phosphotransferase (R03238)
   D-tagatofuranose 6-phosphate + UTP => D-tagatofuranose 1,6-bisphosphate + UDP  (cytoplasm)
   Genes: KAI7842609.1 or KAI7838960.1 or KAI7843877.1 or KAI7844542.1

4. CTP:D-tagatose 6-phosphate 1-phosphotransferase (R03237)
   CDP + D-tagatofuranose 1,6-bisphosphate => D-tagatofuranose 6-phosphate + CTP  (cytoplasm)
   Genes: KAI7842609.1 or KAI7838960.1 or KAI7843877.1 or KAI7844542.1

5. ITP:D-tagatose 6-phosphate 1-phosphotransferase (R03239)
   D-tagatofuranose 6-phosphate + ITP => D-tagatofuranose 1,6-bisphosphate + IDP  (cytoplasm)
   Genes: KAI7842609.1 or KAI7838960.1 or KAI7843877.1 or KAI7844542.1 Closed in the default model.

Genes: KAI7846119.1, KAI7846122.1, KAI7842609.1, KAI7838960.1, KAI7843877.1, KAI7844542.1, KAI7840008.1, KAI7835549.1, KAI7837976.1, KAI7842556.1, KAI7843004.1, KAI7845366.1